A KEGG organism pathway
Organism: Vidua chalybeata (village indigobird) (Eukaryotes > Animals > Birds > Passeriformes)
Genes are placed on KEGG's reference pathway by orthology. The organism may not use every step.
Only part of this genome's gene assignments is listed here.

Interactions and regulation (reference wiring, genes placed by orthology)
- Key: -> activation, -| inhibition, => induced expression, =| repressed expression, --- binding, -+- dissociation, ..> indirect effect, -/- lost interaction, ... state change.
- VWF group (VWF, THBS1, LAMC1, LAMB1, LAMA2, LAMA1, FN1, COL1A2, COL1A1, COL2A1, COL4A3, COL4A4, COL4A5, COL4A6, COL4A2, COL4A1, COL6A3, COL6A2, COL6A1, COL9A1, COL9A3, COL9A2, LAMA5, LAMA3, LAMA4, LAMB2, LAMB3, LAMB4, LAMC2, LAMC3, CHAD, RELN, SPP1, VTN, TNR, TNC, IBSP, 128794249 [LAMB2]) -> the complex of ITGB1 group (ITGB1, ITGB3, ITGB4, ITGB5, ITGB6, ITGB8) + ITGA2B group (ITGA2B, ITGA1, ITGA2, ITGA3, ITGA4, ITGA5, ITGA6, ITGAV, ITGA8, ITGA9, ITGA10, ITGA11)
- ZYX --- ACTN1/ACTN4; ACTB/ACTG1/128794856 [ACTB_G1]
- ACTN1/ACTN4 --- the complex of ITGB1 group + ITGA2B group
- EMP2 --- ITGB1 group
- ITGB1 group --- CAV1/CAV2/CAV3; PRKCA/PRKCB
- ITGB1 group -> SRC; PTK2
- CAV1/CAV2/CAV3 -> FYN
- FYN -> SHC1 group (SHC1, SHC2, SHC3, SHC4) (phosphorylation)
- SHC1 group -> GRB2
- GRB2 -> SOS1/SOS2
- PRKCA/PRKCB -> PTK2 (phosphorylation)
- PTK2 -> PIK3CB group (PIK3CB, PIK3CA, PIK3CD, PIK3R1, PIK3R3, PIK3R2); GRB2
- PTK2 phosphorylates SRC, RASGRF1 and BCAR1
- PTK2 -> SHC1 group; PXN (phosphorylation)
- PTK2 ..> CAPN2/128788317 [CAPN2]
- RASGRF1 -> RHOA
- RHOA -> ROCK1/ROCK2; PIP5K1B/PIP5K1C
- ROCK1/ROCK2 phosphorylates MYL2 group (MYL2, MYL9, MYL10, MYL11, 128801195 [MYL12])
- ROCK1/ROCK2 -| PPP1CB group (PPP1CB, PPP1CA, PPP1CC, PPP1R12A, PPP1R12B) (phosphorylation)
- MYL2 group -> ACTB/ACTG1/128794856 [ACTB_G1]
- PPP1CB group -| MYL2 group (dephosphorylation)
- PIP5K1B/PIP5K1C is linked to VCL and ACTB/ACTG1/128794856 [ACTB_G1] via 1-Phosphatidyl-D-myo-inositol 4,5-bisphosphate
- VCL --- ACTN1/ACTN4; ACTB/ACTG1/128794856 [ACTB_G1]
- PXN --- the complex of ITGB1 group + ITGA2B group; VCL; PARVB/PARVG/PARVA
- PXN ..> ACTB/ACTG1/128794856 [ACTB_G1]
- PARVB/PARVG/PARVA --- the complex of ITGB1 group + ITGA2B group; ILK; ACTB/ACTG1/128794856 [ACTB_G1]
- ILK --- PXN
- ILK phosphorylates AKT3/AKT1
- AKT3/AKT1 -| GSK3B (phosphorylation)
- GSK3B -| CTNNB1 (phosphorylation)
- CTNNB1 => CCND1/CCND2
- SRC phosphorylates ARHGAP35/ARHGAP5
- ARHGAP35/ARHGAP5 -| RHOA
- PIK3CB group is linked to ILK, PDPK1, AKT3/AKT1 and VAV3/VAV2/VAV1 via Phosphatidylinositol-3,4,5-trisphosphate
- PDPK1 phosphorylates AKT3/AKT1
- BCAR1 -> CRKL/CRK
- CRKL/CRK -> RAPGEF1; PXN
- RAPGEF1 -> RAP1B
- RAP1B -> MAPK10/MAPK8/MAPK9; BRAF
- BRAF phosphorylates MAP2K1
- MAP2K1 phosphorylates MAPK1
- MAPK1 phosphorylates BCL2
- MAPK10/MAPK8/MAPK9 phosphorylates JUN
- JUN => CCND1/CCND2
- PTEN -| PTK2 (dephosphorylation)
- PTEN -| Phosphatidylinositol-3,4,5-trisphosphate (dephosphorylation)
- Phosphatidylinositol-3,4,5-trisphosphate -> ILK; PDPK1; AKT3/AKT1
- CDC42 -> PAK2 group (PAK2, PAK3, PAK6, 128795400 [PAK3])
- CDC42 -> ACTB/ACTG1/128794856 [ACTB_G1] (indirect effect)
- PAK2 group phosphorylates RAF1 and MAP2K1
- PAK2 group -| MYLK/MYLK3 (phosphorylation)
- MYLK/MYLK3 -> MYL2 group (phosphorylation)
- RAF1 phosphorylates MAP2K1
- EGF group (EGF, PDGFA, VEGFA, PGF, VEGFD, VEGFC, PDGFD, PDGFC, IGF1, HGF) -> EGFR group (EGFR, PDGFRA, ERBB2, IGF1R, PDGFRB, FLT1, FLT4, KDR, MET, 128794988 [FLT1])
- EGFR group -> SHC1 group; PTK2; PIK3CB group
- EMP1 --- EGFR group

Genes
- PIP5K1B (128781930): 1-phosphatidylinositol-4-phosphate 5-kinase [K00889; EC 2.7.1.68]
- PIP5K1C (128800635): 1-phosphatidylinositol-4-phosphate 5-kinase [K00889; EC 2.7.1.68]
- MYLK (128790704): myosin-light-chain kinase [K00907; EC 2.7.11.18]
- MYLK3 (128793434): myosin-light-chain kinase [K00907; EC 2.7.11.18]
- PIK3CB (128792956): phosphatidylinositol-4,5-bisphosphate 3-kinase catalytic subunit alpha/beta/delta [K00922; EC 2.7.1.153]
- PIK3CA (128793042): phosphatidylinositol-4,5-bisphosphate 3-kinase catalytic subunit alpha/beta/delta [K00922; EC 2.7.1.153]
- PIK3CD (128798989): phosphatidylinositol-4,5-bisphosphate 3-kinase catalytic subunit alpha/beta/delta [K00922; EC 2.7.1.153]
- PTEN (128791271): phosphatidylinositol-3,4,5-trisphosphate 3-phosphatase and dual-specificity protein phosphatase PTEN [K01110; EC 3.1.3.16, 3.1.3.48, 3.1.3.67]
- CTNNB1 (128784560): catenin beta 1 [K02105]
- BCL2 (128797068): apoptosis regulator Bcl-2 [K02161]
- PIK3R1 (128781713): phosphoinositide-3-kinase regulatory subunit alpha/beta/delta [K02649]
- PIK3R3 (128792004): phosphoinositide-3-kinase regulatory subunit alpha/beta/delta [K02649]
- PIK3R2 (128800581): phosphoinositide-3-kinase regulatory subunit alpha/beta/delta [K02649]
- PRKCA (128797566): classical protein kinase C alpha type [K02677; EC 2.7.11.13]
- GSK3B (128784698): glycogen synthase kinase 3 beta [K03083; EC 2.7.11.26]
- SOS1 (128784966): son of sevenless [K03099]
- SOS2 (128789745): son of sevenless [K03099]
- CAPN2 (128786164): calpain-2 [K03853; EC 3.4.22.53]
- 128788317: calpain-2 [K03853; EC 3.4.22.53]
- VWF (128787914): von Willebrand factor [K03900]
- RASGRF1 (128794432): Ras-specific guanine nucleotide-releasing factor 1 [K04349]
- EGF (128787593): epidermal growth factor [K04357]
- PDGFA (128796288): platelet-derived growth factor subunit A [K04359]
- EGFR (128788172): epidermal growth factor receptor [K04361; EC 2.7.10.1]
- PDGFRA (128786733): platelet-derived growth factor receptor alpha [K04363; EC 2.7.10.1]
- GRB2 (128797530): growth factor receptor-bound protein 2 [K04364]
- BRAF (128788358): B-Raf proto-oncogene serine/threonine-protein kinase [K04365; EC 2.7.11.1]
- RAF1 (128793917): RAF proto-oncogene serine/threonine-protein kinase [K04366; EC 2.7.11.1]
- MAP2K1 (128794638): mitogen-activated protein kinase kinase 1 [K04368; EC 2.7.12.2]
- MAPK1 (128796975): mitogen-activated protein kinase 1/3 [K04371; EC 2.7.11.24]
- CDC42 (128799039): cell division control protein 42 [K04393]
- PAK2 (128793157): p21-activated kinase 2 [K04410; EC 2.7.11.1]
- CRKL (128797038): C-crk adapter molecule crk [K04438]
- CRK (128797986): C-crk adapter molecule crk [K04438]
- MAPK10 (128787147): mitogen-activated protein kinase 8/9/10 (c-Jun N-terminal kinase) [K04440; EC 2.7.11.24]
- MAPK8 (128791294): mitogen-activated protein kinase 8/9/10 (c-Jun N-terminal kinase) [K04440; EC 2.7.11.24]
- MAPK9 (128795930): mitogen-activated protein kinase 8/9/10 (c-Jun N-terminal kinase) [K04440; EC 2.7.11.24]
- JUN (128791995): transcription factor AP-1 [K04448]
- AKT3 (128785101): RAC serine/threonine-protein kinase [K04456; EC 2.7.11.1]
- AKT1 (128789564): RAC serine/threonine-protein kinase [K04456; EC 2.7.11.1]
- CCND1 (128790245): G1/S-specific cyclin-D1 [K04503]
- RHOA (128794014): Ras homolog gene family, member A [K04513]
- ROCK1 (128787239): Rho-associated protein kinase 1 [K04514; EC 2.7.11.39]
- XIAP (128795245): E3 ubiquitin-protein ligase XIAP [K04725; EC 2.3.2.27]
- ERBB2 (128800063): receptor tyrosine-protein kinase erbB-2 [K05083; EC 2.7.10.1]
- IGF1R (128794563): insulin-like growth factor 1 receptor [K05087; EC 2.7.10.1]
- PDGFRB (128795715): platelet-derived growth factor receptor beta [K05089; EC 2.7.10.1]
- FLT1 (128784509): FMS-like tyrosine kinase 1 [K05096; EC 2.7.10.1]
- 128794988: FMS-like tyrosine kinase 1 [K05096; EC 2.7.10.1]
- FLT4 (128795606): FMS-like tyrosine kinase 4 [K05097; EC 2.7.10.1]
- KDR (128787386): kinase insert domain protein receptor [K05098; EC 2.7.10.1]
- MET (128787768): proto-oncogene tyrosine-protein kinase Met [K05099; EC 2.7.10.1]
- VEGFA (128785408): vascular endothelial growth factor A [K05448]
- VEGFD (128783925): vascular endothelial growth factor C/D [K05449]
- VEGFC (128787634): vascular endothelial growth factor C/D [K05449]
- PDGFD (128784262): platelet derived growth factor C/D [K05450]
- PDGFC (128786944): platelet derived growth factor C/D [K05450]
- IGF1 (128787861): insulin-like growth factor 1 [K05459]
- HGF (128788493): hepatocyte growth factor [K05460]
- LAMC1 (128791964): laminin, gamma 1 [K05635]
- LAMB1 (128788276): laminin, beta 1 [K05636]
- LAMA2 (128785216): laminin, alpha 1/2 [K05637]
- LAMA1 (128787448): laminin, alpha 1/2 [K05637]
- 128794856: actin beta/gamma 1 [K05692]
- ACTB (128796425): actin beta/gamma 1 [K05692]
- ACTG1 (128797881): actin beta/gamma 1 [K05692]
- ACTN1 (128789180): actinin alpha 1/4 [K05699]
- ACTN4 (128802260): actinin alpha 1/4 [K05699]
- VCL (128791367): vinculin [K05700]
- FYN (128785286): tyrosine-protein kinase Fyn [K05703; EC 2.7.10.2]
- SRC (128796635): tyrosine-protein kinase Src [K05704; EC 2.7.10.2]
- FN1 (128791058): fibronectin 1 [K05717]
- ITGB1 (128793458): integrin beta 1 [K05719]
- PTK2 (128792892): focal adhesion kinase 1 [K05725; EC 2.7.10.2]
- BCAR1 (128793661): breast cancer anti-estrogen resistance 1 [K05726]
- VAV3 (128792373): guanine nucleotide exchange factor VAV [K05730]
- VAV2 (128798547): guanine nucleotide exchange factor VAV [K05730]
- VAV1 (128802083): guanine nucleotide exchange factor VAV [K05730]
- ARHGAP35 (128802258): glucocorticoid receptor DNA-binding factor 1 [K05732]
- PAK3 (128795127): p21-activated kinase 3 [K05733; EC 2.7.11.1]
- 128795400: p21-activated kinase 3 [K05733; EC 2.7.11.1]
- PAK6 (128790113): p21-activated kinase 6 [K05735; EC 2.7.11.1]
- PXN (128796937): paxillin [K05760]
- COL1A2 (128799610): collagen type I alpha [K06236]
- COL1A1 (128800152): collagen type I alpha [K06236]
- COL4A3 (128792884): collagen type IV alpha [K06237]
- COL4A4 (128793046): collagen type IV alpha [K06237]
- COL4A5 (128795023): collagen type IV alpha [K06237]
- COL4A6 (128795341): collagen type IV alpha [K06237]
- COL4A2 (128802319): collagen type IV alpha [K06237]
- COL4A1 (128802324): collagen type IV alpha [K06237]
- COL6A3 (128790538): collagen type VI alpha [K06238]
- COL6A2 (128790548): collagen type VI alpha [K06238]
- COL6A1 (128790738): collagen type VI alpha [K06238]
- LAMA5 (128796839): laminin, alpha 3/5 [K06240]
- LAMA3 (128798735): laminin, alpha 3/5 [K06240]
- LAMA4 (128785944): laminin, alpha 4 [K06241]
- LAMB2 (128794185): laminin, beta 2 [K06243]
- 128794249: laminin, beta 2 [K06243]
- LAMB3 (128799478): laminin, beta 3 [K06244]
- LAMB4 (128788251): laminin, beta 4 [K06245]
- LAMC2 (128791965): laminin, gamma 2 [K06246]
- LAMC3 (128798659): laminin, gamma 3 [K06247]
- CHAD (128797537): chondroadherin [K06248]
- RELN (128788092): reelin [K06249; EC 3.4.21.-]
- SPP1 (128786966): secreted phosphoprotein 1 [K06250]
- VTN (128798230): vitronectin [K06251]
- TNR (128792069): tenascin [K06252]
- TNC (128798433): tenascin [K06252]
- IBSP (128787427): integrin binding sialoprotein [K06253]
- PPP1CB (128785127): serine/threonine-protein phosphatase PP1 catalytic subunit [K06269; EC 3.1.3.16]
- PPP1CA (128790032): serine/threonine-protein phosphatase PP1 catalytic subunit [K06269; EC 3.1.3.16]
- PPP1CC (128797244): serine/threonine-protein phosphatase PP1 catalytic subunit [K06269; EC 3.1.3.16]
- PPP1R12A (128787842): protein phosphatase 1 regulatory subunit 12A [K06270]
- ILK (128802199): integrin-linked kinase [K06272; EC 2.7.11.1]
- ZYX (128783812): zyxin [K06273]
- PARVB (128788318): parvin [K06275]
- PARVG (128788853): parvin [K06275]
- PARVA (128789750): parvin [K06275]
- PDPK1 (128796041): 3-phosphoinositide dependent protein kinase-1 [K06276; EC 2.7.11.1]
- RAPGEF1 (128798515): Rap guanine nucleotide exchange factor 1 [K06277]
- CAV1 (128788752): caveolin 1 [K06278]
- SHC1 (128801209): SHC-transforming protein 1 [K06279]
- ITGA2B (128800376): integrin alpha 2B [K06476]
- ITGA1 (128802445): integrin alpha 1 [K06480]
- ITGA2 (128781848): integrin alpha 2 [K06481]
- ITGA3 (128800149): integrin alpha 3 [K06482]
- ITGA4 (128790706): integrin alpha 4 [K06483]
- ITGA5 (128801428): integrin alpha 5 [K06484]
- ITGA6 (128790639): integrin alpha 6 [K06485]
- ITGAV (128790582): integrin alpha V [K06487]
- ITGB3 (128800228): integrin beta 3 [K06493]
- ITGB4 (128797733): integrin beta 4 [K06525]
- ITGA8 (128792471): integrin alpha 8 [K06584]
- ITGA9 (128801707): integrin alpha 9 [K06585]
- ITGA10 (128801066): integrin alpha 10 [K06586]
- ITGA11 (128794818): integrin alpha 11 [K06587]
- ITGB5 (128790930): integrin beta 5 [K06588]
- ITGB6 (128790964): integrin beta 6 [K06589]
- ITGB8 (128785451): integrin beta 8 [K06591]
- RAP1B (128787978): Ras-related protein Rap-1B [K07836]
- COL9A1 (128785475): collagen type IX alpha [K08131]
- COL9A3 (128796893): collagen type IX alpha [K08131]
- COL9A2 (128799726): collagen type IX alpha [K08131]
- CCND2 (128788253): G1/S-specific cyclin-D2 [K10151]
- MYL2 (128797188): myosin regulatory light chain 2 [K10351]
- PPP1R12B (128799433): protein phosphatase 1 regulatory subunit 12B [K12329]
- MYL9 (128796614): myosin regulatory light chain 9 [K12755]
- MYL10 (128798088): myosin regulatory light chain 10 [K12756]
- 128801195: myosin regulatory light chain 12 [K12757]
- MYL11 (128782768): fast skeletal myosin light chain 2 [K12758]
- CAV2 (128788745): caveolin 2 [K12958]
- CAV3 (128794209): caveolin 3 [K12959]
- ARHGAP5 (128789371): Rho GTPase-activating protein 5 [K13709]
- 128783552: baculoviral IAP repeat-containing protein 2/3 [K16060]
- THBS1 (128789412): thrombospondin 1 [K16857]
- PGF (128790173): placenta growth factor [K16859]
- ROCK2 (128786517): Rho-associated protein kinase 2 [K17388; EC 2.7.11.39]
- SHC2 (128800766): SHC-transforming protein 2 [K17447]
- SHC3 (128782392): SHC-transforming protein 3 [K17448]
- SHC4 (128794883): SHC-transforming protein 4 [K17449]
- PRKCB (128796205): classical protein kinase C beta type [K19662; EC 2.7.11.13]
- COL2A1 (128801430): collagen type II alpha [K19719]
- EMP1 (128787970): epithelial membrane protein 1 [K26255]
- EMP2 (128796303): epithelial membrane protein 2 [K26256]

Name of this pathway: Focal adhesion - Vidua chalybeata (village indigobird)
KEGG pathway vcha04510
Class: Cellular Processes > Cellular community - eukaryotes
